Organism: Schrenkiella parvula
Source: MapMan bin assignment (PLAZA 5.0)

Genes assigned to this bin (6):
Sp2g09210, Sp4g12370, Sp4g20380, Sp5g14740, Sp6g00450, Sp6g24040

MapMan bin: Solute transport > carrier-mediated transport > MFS superfamily > phosphate transporter (PHT4)
Identifier: 24.2.2.7
Parent bin: Solute transport > carrier-mediated transport > MFS superfamily
